Organism: Phyllostachys edulis
Source: MapMan bin assignment (PLAZA 5.0)

NACK-PQR signalling pathway (20):
PH02Gene10286, PH02Gene02558, PH02Gene22645, PH02Gene05365, PH02Gene19459, PH02Gene27417, PH02Gene37744, PH02Gene25571, PH02Gene22571, PH02Gene18615, PH02Gene24353, PH02Gene46925, PH02Gene36420, PH02Gene07265, PH02Gene19483, PH02Gene22980, PH02Gene30475, PH02Gene38381, PH02Gene00101, PH02Gene31104

Katanin ATP-dependent microtubule severing complex (12):
PH02Gene17841, PH02Gene32057, PH02Gene35011, PH02Gene20042, PH02Gene36378, PH02Gene33597, PH02Gene41396, PH02Gene38288, PH02Gene51075, PH02Gene46890, PH02Gene00308, PH02Gene24956

MapMan bin: Cell cycle organisation > cytokinesis > phragmoplast disassembly
Identifier: 13.4.4
Parent bin: Cell cycle organisation > cytokinesis
Child terms with annotated genes: Cell cycle organisation > cytokinesis > phragmoplast disassembly > NACK-PQR signalling pathway (20); Cell cycle organisation > cytokinesis > phragmoplast disassembly > Katanin ATP-dependent microtubule severing complex (12)
